Glycolysis in Neurospora tetrasperma FGSC 2508

Class: Carbohydrate degradation. Proteins placed by automatic annotation (unreviewed entries).

Sub-pathway: D-glyceraldehyde 3-phosphate and glycerone phosphate from D-glucose
Step 1 of 4: hexokinase (EC 2.7.1.1). Genes: NEUTE1DRAFT_119084 (F8N1E6)
  a D-hexose + ATP = a D-hexose 6-phosphate + ADP + H(+) [RHEA:22740]
  D-fructose + ATP = D-fructose 6-phosphate + ADP + H(+) [RHEA:16125]
Step 2 of 4: glucose-6-phosphate isomerase (EC 5.3.1.9). Genes: pgi (NEUTE1DRAFT_116602, F8MHR4)
  alpha-D-glucose 6-phosphate = beta-D-fructose 6-phosphate [RHEA:11816]
Step 3 of 4: 6-phosphofructokinase (EC 2.7.1.11). Genes: NEUTE1DRAFT_52541 (F8N525)
  beta-D-fructose 6-phosphate + ATP = beta-D-fructose 1,6-bisphosphate + ADP + H(+) [RHEA:16109]
Step 4 of 4: fructose-bisphosphate aldolase (EC 4.1.2.13). Genes: NEUTE1DRAFT_116181 (F8MEM5), NEUTE1DRAFT_121215 (F8MG71)
  beta-D-fructose 1,6-bisphosphate = D-glyceraldehyde 3-phosphate + dihydroxyacetone phosphate [RHEA:14729]

Sub-pathway: D-glyceraldehyde 3-phosphate from glycerone phosphate
Step 1 of 1: triose-phosphate isomerase (EC 5.3.1.1). Genes: NEUTE1DRAFT_136470 (F8MG74), NEUTE1DRAFT_117133 (F8MKQ9)
  D-glyceraldehyde 3-phosphate = dihydroxyacetone phosphate [RHEA:18585]

Sub-pathway: pyruvate from D-glyceraldehyde 3-phosphate
Step 1 of 5: glyceraldehyde-3-phosphate dehydrogenase (phosphorylating) (EC 1.2.1.12); glyceraldehyde-3-phosphate dehydrogenase (NAD(P)(+)) (phosphorylating) (EC 1.2.1.59). Genes: NEUTE1DRAFT_95191 (F8MPN1)
  D-glyceraldehyde 3-phosphate + phosphate + NAD(+) = (2R)-3-phospho-glyceroyl phosphate + NADH + H(+) [RHEA:10300]
Step 3 of 5: phosphoglycerate mutase (2,3-diphosphoglycerate-dependent) (EC 5.4.2.11); phosphoglycerate mutase (2,3-diphosphoglycerate-independent) (EC 5.4.2.12). Genes: NEUTE1DRAFT_117878 (F8MUN2)
  (2R)-2-phosphoglycerate = (2R)-3-phosphoglycerate [RHEA:15901]
Step 4 of 5: phosphopyruvate hydratase (EC 4.2.1.11). Genes: NEUTE1DRAFT_118734 (F8N1J9), NEUTE1DRAFT_106176 (F8N224)
  (2R)-2-phosphoglycerate = phosphoenolpyruvate + H2O [RHEA:10164]
Step 5 of 5: pyruvate kinase (EC 2.7.1.40). Genes: NEUTE1DRAFT_117768 (F8MTU3)
  pyruvate + ATP = phosphoenolpyruvate + ADP + H(+) [RHEA:18157]

Not placed at a step:
Other members. Genes: NEUTE1DRAFT_145688 (F8MI95), NEUTE1DRAFT_87040 (F8MW50), NEUTE1DRAFT_126829 (F8N4L2)
